Thiamine metabolism in Lacrimispora celerecrescens
Subsystem of [Clostridium]_celerecrescens_strain_152B_SEED_model (LuisSoares/MMinte), a genome-scale metabolic model of Lacrimispora celerecrescens. It holds 9 reactions and 15 genes.
The model file names no subsystems; reactions are grouped by the subsystem or pathway that their identifiers have in BiGG, VMH, KEGG or MetaCyc, so a group may be only a fragment of its pathway.

1. 1-Deoxy-D-xylulose-5-phosphate pyruvate-lyase (carboxylating), EC 2.2.1.7
   Pyruvate + H+ + Glyceraldehyde3-phosphate → CO2 + 1-deoxy-D-xylulose5-phosphate  (cytosol_0)
   Genes: fig|29354.3.peg.150 or RefSeq.29354.3.JPME01000002.CDS.119482.121407.fwd

2. Thiamin-triphosphate phosphohydrolase, EC 3.6.1.28
   H2O + Thiamin triphosphate ⇌ Phosphate + TPP + H+  (cytosol_0)
   Genes: RefSeq.29354.3.JPME01000015.CDS.292212.293498.fwd

3. ATP thiamine diphosphotransferase, EC 2.7.6.2
   ATP + Thiamin ⇌ AMP + TPP + H+  (cytosol_0)
   Genes: fig|29354.3.peg.3303

4. 2 methyl 4 amino 5 hydroxymethylpyrimidine diphosphate 4 methyl 5 2 phosphoethyl thiazole 2 methyl 4 aminopyridine 5 methenyltransferase, EC 2.5.1.3
   4-Methyl-5--2-phosphoethyl-thiazole + 4-Amino-2-methyl-5-diphosphomethylpyrimidine ⇌ PPi + Thiamine phosphate  (cytosol_0)
   Genes: fig|29354.3.peg.657

5. ATP:thiamine phosphotransferase, EC 2.7.1.89
   H+ + ADP + Thiamine phosphate → Thiamin + ATP  (cytosol_0)
   Genes: unknown gene

6. Thiamin hydrolase, EC 3.5.99.2
   H2O + Thiamin → H+ + Toxopyrimidine + 4-Methyl-5--2-hydroxyethyl-thiazole  (cytosol_0)
   Genes: fig|29354.3.peg.916 or RefSeq.29354.3.JPME01000028.CDS.23217.23951.fwd or fig|29354.3.peg.1317 or fig|29354.3.peg.100 or fig|29354.3.peg.4200 or fig|29354.3.peg.3929

7. ATP:4-amino-5-hydroxymethyl-2-methylpyrimidine 5-phosphotransferase, EC 2.7.1.49
   ATP + Toxopyrimidine ⇌ ADP + H+ + 4-Amino-5-phosphomethyl-2-methylpyrimidine  (cytosol_0)
   Genes: fig|29354.3.peg.656

8. ATP:4-amino-2-methyl-5-phosphomethylpyrimidine phosphotransferase, EC 2.7.4.7
   ATP + H+ + 4-Amino-5-phosphomethyl-2-methylpyrimidine ⇌ ADP + 4-Amino-2-methyl-5-diphosphomethylpyrimidine  (cytosol_0)
   Genes: fig|29354.3.peg.656 or (RefSeq.29354.3.JPME01000020.CDS.45637.46461.rev or RefSeq.29354.3.JPME01000004.CDS.80546.81346.rev)

9. ATP:4-methyl-5-(2-hydroxyethyl)-thiazole 2-phosphotransferase, EC 2.7.1.50
   ATP + 4-Methyl-5--2-hydroxyethyl-thiazole ⇌ ADP + H+ + 4-Methyl-5--2-phosphoethyl-thiazole  (cytosol_0)
   Genes: fig|29354.3.peg.658

Genes: fig|29354.3.peg.657, fig|29354.3.peg.656, RefSeq.29354.3.JPME01000020.CDS.45637.46461.rev, RefSeq.29354.3.JPME01000004.CDS.80546.81346.rev, fig|29354.3.peg.3303, fig|29354.3.peg.916, RefSeq.29354.3.JPME01000028.CDS.23217.23951.fwd, fig|29354.3.peg.1317, fig|29354.3.peg.100, fig|29354.3.peg.4200, fig|29354.3.peg.3929, fig|29354.3.peg.150, RefSeq.29354.3.JPME01000002.CDS.119482.121407.fwd, fig|29354.3.peg.658, RefSeq.29354.3.JPME01000015.CDS.292212.293498.fwd